Organism: Campylobacter showae CSUNSWCD
Category: Metabolite Pathway / Metabolic
Propagated by homology from SMP0002054

## Description
Spermidine is formed from decarboxy-SAM and putrescine by catalyzing spermidine synthase (also knowns as polyamine aminopropyltransferase). The source of putrescine is transported from outside of cell by putrescine/spermidine ABC transporter. Decarboxy-SAM comes from S-Adenosylmethionine with catalyzation of adenosylmethionine decarboxylase and cofactors: pyruvic acid and magnesium. The other product of the aminopropyltransferase reaction is S-methyl-5'-thioadenosine (MTA), which can be recycled back to L-methionine in many organisms, but not in E. coli. Inhibition of E. coli adenosylmethionine decarboxylase by spermidine appears to be the most significant regulator of polyamine biosynthesis, probably limiting it when the intracellular spermidine concentration becomes excessive. In E. coli most intracellular spermidine is bound to nucleic acids and phospholipids. (EcoCyc)

## Proteins
Molybdenum transport system permease protein modB; DNA primase

## Genes in the diagram
CSUNSWCD_1044, CSUNSWCD_1722, CSUNSWCD_560, dnaG

## Compounds and other labels in the diagram
5'-Methylthioadenosine; Adenosine diphosphate; Adenosine triphosphate; Biotin; Carbon dioxide; Decarboxy-SAM; Hydrogen Ion; Phosphate; Putrescine; S-Adenosylmethionine; Spermidine; Water

Pathway: Spermidine Biosynthesis I (SMP0471559, PW492174)